Glyoxylate cycle in Cereibacter changlensis JA139

Class: Carbohydrate metabolism. Proteins placed by automatic annotation (unreviewed entries).

Sub-pathway: (S)-malate from isocitrate
Step 2 of 2: malate synthase (EC 2.3.3.9). Genes: glcB (C5F48_08105, A0A2T4JWT1)
  glyoxylate + acetyl-CoA + H2O = (S)-malate + CoA + H(+) [RHEA:18181]
